FMN biosynthesis in Mobiluncus porci

Class: Cofactor biosynthesis. Proteins placed by automatic annotation (unreviewed entries).

Sub-pathway: FMN from riboflavin (ATP route)
Step 1 of 1: riboflavin kinase (EC 2.7.1.26); FAD synthase (EC 2.7.7.2). Genes: FYJ63_03745 (A0A7K0K1P7)
  riboflavin + ATP = FMN + ADP + H(+) [RHEA:14357]
  FMN + ATP + H(+) = FAD + diphosphate [RHEA:17237]
